# RNA biosynthesis > RNA polymerase II-dependent transcription > transcription initiation > TFIIh basal transcription factor complex > CAK kinase module

Organism: Magnolia biondii
Source: MapMan bin assignment (PLAZA 5.0)

RNA biosynthesis > RNA polymerase II-dependent transcription > transcription initiation > TFIIh basal transcription factor complex > CAK kinase module > cyclin component (1):
- MBI16_g23767_MAGBIO

RNA biosynthesis > RNA polymerase II-dependent transcription > transcription initiation > TFIIh basal transcription factor complex > CAK kinase module > cyclin-dependent kinase component (1):
- MBI17_g13559_MAGBIO

RNA biosynthesis > RNA polymerase II-dependent transcription > transcription initiation > TFIIh basal transcription factor complex > CAK kinase module > scaffolding component TFB3 (1):
MBI02_g32399_MAGBIO

Identifier: 15.3.3.5.2
Parent bin: RNA biosynthesis > RNA polymerase II-dependent transcription > transcription initiation > TFIIh basal transcription factor complex
Child terms with annotated genes: RNA biosynthesis > RNA polymerase II-dependent transcription > transcription initiation > TFIIh basal transcription factor complex > CAK kinase module > cyclin component (1); RNA biosynthesis > RNA polymerase II-dependent transcription > transcription initiation > TFIIh basal transcription factor complex > CAK kinase module > cyclin-dependent kinase component (1); RNA biosynthesis > RNA polymerase II-dependent transcription > transcription initiation > TFIIh basal transcription factor complex > CAK kinase module > scaffolding component TFB3 (1)
